Propanoate metabolism - Coxiella endosymbiont of Amblyomma nuttalli
KEGG pathway ceno00640
Organism: Coxiella endosymbiont of Amblyomma nuttalli (Prokaryotes > Bacteria > other Gammaproteobacteria > Coxiella)
Genes are placed on KEGG's reference pathway by orthology. The organism may not use every step.
Class: Metabolism > Carbohydrate metabolism

## Reactions
* Oxaloacetate + Propanoyl-CoA <=> 2-Methylcitrate. 2-Methylcitrate + CoA <=> Propanoyl-CoA + Oxaloacetate + H2O (R00931, EC 2.3.3.5). Catalysed by 2-methylcitrate synthase: CEAn_00493.
* Thiamin diphosphate + 2-Oxobutanoate => 2-(alpha-Hydroxypropyl)thiamine diphosphate. 2-Oxobutanoate + Thiamin diphosphate <=> 2-(alpha-Hydroxypropyl)thiamine diphosphate + CO2 (R10996, EC 1.2.4.4). Catalysed by 2-oxoisovalerate dehydrogenase E1 component subunit alpha: CEAn_00670; 2-oxoisovalerate dehydrogenase E1 component subunit beta: CEAn_00671.
* 2-(alpha-Hydroxypropyl)thiamine diphosphate + Enzyme N6-(lipoyl)lysine <=> Enzyme N6-(S-propyldihydrolipoyl)lysine + Thiamin diphosphate (R10997, EC 1.2.4.4). Catalysed by 2-oxoisovalerate dehydrogenase E1 component subunit alpha: CEAn_00670; 2-oxoisovalerate dehydrogenase E1 component subunit beta: CEAn_00671.
* Enzyme N6-(S-propyldihydrolipoyl)lysine => Enzyme N6-(dihydrolipoyl)lysine + Propanoyl-CoA. Propanoyl-CoA + Enzyme N6-(dihydrolipoyl)lysine <=> CoA + Enzyme N6-(S-propyldihydrolipoyl)lysine (R10998, EC 2.3.1.168). Catalysed by 2-oxoisovalerate dehydrogenase E2 component (dihydrolipoyl transacylase): CEAn_00672.
* Enzyme N6-(dihydrolipoyl)lysine => Enzyme N6-(lipoyl)lysine. Enzyme N6-(dihydrolipoyl)lysine + NAD+ <=> Enzyme N6-(lipoyl)lysine + NADH + H+ (R07618, EC 1.8.1.4). Catalysed by dihydrolipoyl dehydrogenase: CEAn_00471.
* Acetyl-CoA => Malonyl-CoA. ATP + Acetyl-CoA + HCO3- <=> ADP + Orthophosphate + Malonyl-CoA (R00742, EC 6.4.1.2). Catalysed by acetyl-CoA carboxylase, biotin carboxylase subunit: CEAn_00180; acetyl-CoA carboxylase carboxyl transferase subunit alpha: CEAn_00096; acetyl-CoA carboxylase carboxyl transferase subunit beta: CEAn_00584; acetyl-CoA carboxylase biotin carboxyl carrier protein: CEAn_00181.
* Succinate <=> Succinyl-CoA. ATP + Succinate + CoA <=> ADP + Orthophosphate + Succinyl-CoA (R00405, EC 6.2.1.5). Catalysed by succinyl-CoA synthetase alpha subunit: CEAn_00153; succinyl-CoA synthetase beta subunit: CEAn_00152.
